Glyoxylate cycle in Mycobacterium lepromatosis

Class: Carbohydrate metabolism. Proteins placed by automatic annotation (unreviewed entries).

Sub-pathway: (S)-malate from isocitrate
Step 2 of 2: malate synthase (EC 2.3.3.9). Genes: glcB (MLPM_2069, A0A0F4EQ91)
  glyoxylate + acetyl-CoA + H2O = (S)-malate + CoA + H(+) [RHEA:18181]
